Pathway: Ether lipid metabolism - Streptomyces cyaneogriseus
KEGG pathway scw00565
Organism: Streptomyces cyaneogriseus (Prokaryotes > Bacteria > Actinomycetota > Streptomyces)
Derived from the reference map by orthology, which does not show that the pathway is active here.
Class: Metabolism > Lipid metabolism

Reactions:
O-1-Alk-1-enyl-2-acyl-sn-glycero-3-phosphoethanolamine => 1-Alkenyl-2-acylglycerol. O-1-Alk-1-enyl-2-acyl-sn-glycero-3-phosphoethanolamine + H2O <=> 1-Alkenyl-2-acylglycerol + Ethanolamine phosphate (R07381, EC 3.1.4.3). Catalysed by phospholipase C: TU94_28695.
Acylglycerone phosphate => O-Alkylglycerone phosphate. Acylglycerone phosphate + Long-chain alcohol <=> O-Alkylglycerone phosphate + Long-chain acid anion (R04311, EC 2.5.1.26). Catalysed by alkyldihydroxyacetonephosphate synthase: TU94_31930.
